Organism: Parasynechococcus marenigrum WH 8102, genome GCF_000195975.1 (Cyanobacteriota); 5 of 11 orthologous groups of one pathway present.

- ThiC, 4-amino-2-methyl-5-hydroxymethylpyrimidine (HMP) synthase ThiC (COG0422; EC 4.1.99.17): TX72_RS00705 (WP_042504076.1, 466 aa)
  5-amino-1-(5-phospho-beta-D-ribosyl)imidazole + S-adenosyl-L-methionine = 4-amino-2-methyl-5-(phosphooxymethyl)pyrimidine + CO + 5'-deoxyadenosine + formate + L-methionine + 3 H(+)
- ThiS, Sulfur carrier protein ThiS (COG2104): TX72_RS08090 (WP_011128469.1, 72 aa)
- ThiE, Thiamine monophosphate synthase (COG0352; EC 2.5.1.3): TX72_RS08085 (WP_011128468.1, 349 aa)
  (1) 2-[(2R,5Z)-2-carboxy-4-methylthiazol-5(2H)-ylidene]ethyl phosphate + 4-amino-2-methyl-5-(diphosphooxymethyl)pyrimidine + 2 H(+) = thiamine phosphate + CO2 + diphosphate. (2) 2-(2-carboxy-4-methylthiazol-5-yl)ethyl phosphate + 4-amino-2-methyl-5-(diphosphooxymethyl)pyrimidine + 2 H(+) = thiamine phosphate + CO2 + diphosphate. (3) 4-methyl-5-(2-phosphooxyethyl)-thiazole + 4-amino-2-methyl-5-(diphosphooxymethyl)pyrimidine + H(+) = thiamine phosphate + diphosphate
- ThiG, Thiazole synthase ThiGH, ThiG subunit (COG2022; EC 2.8.1.10): TX72_RS00265 (WP_011126932.1, 274 aa)
  [ThiS sulfur-carrier protein]-C-terminal-Gly-aminoethanethioate + 2-iminoacetate + 1-deoxy-D-xylulose 5-phosphate = [ThiS sulfur-carrier protein]-C-terminal Gly-Gly + 2-[(2R,5Z)-2-carboxy-4-methylthiazol-5(2H)-ylidene]ethyl phosphate + 2 H2O + H(+)
- ThiL, Thiamine monophosphate kinase (COG0611; EC 2.7.4.16): TX72_RS00145 (WP_011126909.1, 328 aa)
  thiamine phosphate + ATP = thiamine diphosphate + ADP
Not found in this genome: ThiD (COG0351), ThiI (COG0301), ThiH (COG1060), ThiM (COG2145), ThiN (COG1564), ThiR (COG1992)

Pathway or system: Thiamine biosynthesis.
